A KEGG organism pathway
Organism: Vagococcus intermedius (Prokaryotes > Bacteria > Bacilli > Vagococcus)
The steps and any description are KEGG's general ones. This genome's genes are matched to them by orthology.

Reaction sequence 1
1. UDP-N-acetyl-alpha-D-glucosamine => UDP-2-acetamido-2,6-dideoxy-beta-L-arabino-hexos-4-ulose. UDP-N-acetyl-alpha-D-glucosamine <=> UDP-2-acetamido-2,6-dideoxy-beta-L-arabino-hexos-4-ulose + H2O (R09697, EC 4.2.1.115). Catalysed by UDP-N-acetylglucosamine 4,6-dehydratase: OL234_02460.
2. UDP-2-acetamido-2,6-dideoxy-beta-L-arabino-hexos-4-ulose <=> UDP-2-acetamido-2,6-dideoxy-beta-L-lyxo-4-hexulose (R12553, EC 1.1.1.367). Catalysed by UDP-2-acetamido-2,6-beta-L-arabino-hexul-4-ose reductase: OL234_02465.
3. UDP-2-acetamido-2,6-dideoxy-beta-L-lyxo-4-hexulose => UDP-2-acetamido-2,6-dideoxy-beta-L-talose. UDP-2-acetamido-2,6-dideoxy-beta-L-lyxo-4-hexulose + NADPH + H+ <=> UDP-2-acetamido-2,6-dideoxy-beta-L-talose + NADP+ (R12552, EC 1.1.1.367). Catalysed by UDP-2-acetamido-2,6-beta-L-arabino-hexul-4-ose reductase: OL234_02465.
4. UDP-2-acetamido-2,6-dideoxy-beta-L-talose <=> UDP-N-acetyl-beta-L-fucosamine (R10676, EC 5.1.3.28). Catalysed by UDP-N-acetyl-L-fucosamine synthase: wecB (OL234_02475).

Further reactions
- UDP-N-acetyl-alpha-D-glucosamine => UDP-2-acetamido-4-dehydro-2,6-dideoxyglucose. UDP-N-acetyl-alpha-D-glucosamine <=> UDP-2-acetamido-4-dehydro-2,6-dideoxyglucose + H2O (R10266, EC 4.2.1.135). Catalysed by UDP-N-acetylglucosamine 4,6-dehydratase: OL234_02440.
- UDP-N-acetyl-alpha-D-glucosamine <=> UDP-N-acetyl-D-mannosamine (R00420, EC 5.1.3.14). Catalysed by UDP-N-acetylglucosamine 2-epimerase (non-hydrolysing): wecB (OL234_01630).
- D-Glucose 1-phosphate <=> UDP-glucose. UTP + D-Glucose 1-phosphate <=> Diphosphate + UDP-glucose (R00289, EC 2.7.7.9). Catalysed by UTP--glucose-1-phosphate uridylyltransferase: galU (OL234_04265).
- N-Acetyl-alpha-D-glucosamine 1-phosphate => UDP-N-acetyl-alpha-D-glucosamine. UTP + N-Acetyl-alpha-D-glucosamine 1-phosphate <=> Diphosphate + UDP-N-acetyl-alpha-D-glucosamine (R00416, EC 2.7.7.23). Catalysed by bifunctional UDP-N-acetylglucosamine pyrophosphorylase / glucosamine-1-phosphate N-acetyltransferase: glmU (OL234_00470).

Other genes on the map
- OL234_02420: NAD-dependent epimerase/dehydratase family protein [K01784; EC 5.1.3.2]
- manA (OL234_02275): mannose-6-phosphate isomerase, class I [K01809; EC 5.3.1.8]

Compounds on the reference map, across all species
UDP-glucose; UDP-N-acetyl-alpha-D-glucosamine; UDP-alpha-D-galactose; D-Fructose 6-phosphate; GDP-mannose; D-Glucose 1-phosphate; CMP-N-acetylneuraminate; UDP-glucuronate; UDP-N-acetyl-D-galactosamine; N-Acetylneuraminate; D-Mannose 6-phosphate; GDP-L-fucose; CDP-glucose; UDP-D-galacturonate; D-Mannose 1-phosphate; N-Acetyl-D-mannosamine; dTDP-4-dehydro-beta-L-rhamnose; dTDP-glucose; UDP-N-acetyl-D-mannosamine; CDP-4-dehydro-6-deoxy-D-glucose; GDP-4-dehydro-6-deoxy-D-mannose; CDP-abequose; UDP-L-iduronate; GDP-6-deoxy-D-talose; GDP-6-deoxy-D-mannose; dTDP-6-deoxy-beta-L-talose; dTDP-L-rhamnose; CDP-3,6-dideoxy-D-glucose; CDP-3,6-dideoxy-D-mannose; UDP-alpha-D-galactofuranose; dTDP-4-amino-4,6-dideoxy-D-glucose; CDP-4-dehydro-3,6-dideoxy-D-glucose; dTDP-4-amino-4,6-dideoxy-D-galactose; N-Acetyl-alpha-D-glucosamine 1-phosphate; UDP-N-acetyl-2-amino-2-deoxy-D-glucuronate; UDP-2-acetamido-4-dehydro-2,6-dideoxyglucose; UDP-2-acetamido-4-amino-2,4,6-trideoxy-alpha-D-glucose; dTDP-4-acetamido-4,6-dideoxy-D-glucose; UDP-N-acetyl-D-mannosaminouronate; dTDP-D-fucose; dTDP-4-oxo-6-deoxy-D-glucose; dTDP-3-oxo-6-deoxy-D-glucose; dTDP-3-amino-3,6-dideoxy-D-glucose; UDP-N-acetyl-D-galactosaminuronic acid; CDP-4-dehydro-3,6-dideoxy-D-glucose epimer; CDP-ascarylose; UDP-2,3-diacetamido-2,3-dideoxy-alpha-D-glucuronate; UDP-2,3-diacetamido-2,3-dideoxy-alpha-D-mannuronate; UDP-2-acetamido-2,6-dideoxy-beta-L-arabino-hexos-4-ulose; dTDP-3-amino-3,6-dideoxy-alpha-D-galactopyranose; dTDP-3-dehydro-6-deoxy-alpha-D-galactopyranose; UDP-4-amino-4,6-dideoxy-N-acetyl-beta-L-altrosamine; UDP-2,4-bis(acetamido)-2,4,6-trideoxy-beta-L-altropyranose; 2,4-Bis(acetamido)-2,4,6-trideoxy-beta-L-altropyranose; Pseudaminic acid; CMP-pseudaminic acid; dTDP-3-acetamido-3,6-dideoxy-alpha-D-galactopyranose; UDP-2-acetamido-3-amino-2,3-dideoxy-alpha-D-glucuronate; UDP-2-acetamido-2-deoxy-alpha-D-ribo-hex-3-uluronate; dTDP-4-acetamido-4,6-dideoxy-alpha-D-galactose; GDP-4-dehydro-3,6-dideoxy-alpha-D-mannose; GDP-beta-L-colitose; GDP-4-amino-4,6-dideoxy-alpha-D-mannose; GDP-4-acetamido-4,6-dideoxy-alpha-D-mannose; dTDP-alpha-D-fucofuranose; UDP-2-acetamido-2,6-dideoxy-beta-L-talose; UDP-2-acetamido-2,6-dideoxy-beta-L-lyxo-4-hexulose; UDP-N-acetyl-beta-L-fucosamine; UDP-2-acetamido-2-deoxy-alpha-D-galacturonamide; UDP-2,3-dideoxy-2-acetamido-3-acetamidino-alpha-D-mannuronic acid; UDP-2-acetamido-4-(D-alanylamino)-2,4,6-trideoxy-alpha-D-glucopyranose; UDP-2-acetamido-4-(D-alanylamino)-2,4,6-trideoxy-alpha-D-mannopyranose; 2-Acetamido-4-(D-alanylamino)-2,4,6-trideoxy-D-mannopyranose; 5-N-Acetyl-7-N-(D-alanyl)-legionaminic acid; CMP-5-N-acetyl-7-N-(D-alanyl)-legionaminic acid; UDP-2,4-diacetamido-2,4,6-trideoxy-beta-L-idose; UDP-2,4-diacetamido-2,4,6-trideoxy-beta-L-gulose; 2,4-Diacetamido-2,4,6-trideoxy-beta-L-gulose; 5,7-Diacetamido-3,5,7,9-tetradeoxy-L-glycero-D-galacto-non-2-ulosonic acid; CMP-5,7-diacetamido-3,5,7,9-tetradeoxy-L-glycero-D-galacto-non-2-ulosonic acid; dTDP-3-acetamido-3,6-dideoxy-alpha-D-glucose; UDP-2-acetamido-2,6-dideoxy-beta-L-mannose; UDP-2-acetamido-2,6-dideoxy-beta-L-glucose; UDP-2-acetamido-2,6-dideoxy-alpha-D-galactose; UDP-2-acetamido-2,6-dideoxy-alpha-D-glucose; UDP-2,6-dideoxy-2-acetamidino-beta-L-galactose; UDP-4-amino-4,6-dideoxy-N-acetyl-beta-L-idosamine; GDP-N-formyl-alpha-D-perosamine; UDP-2-acetamido-4-amino-2,4,6-trideoxy-D-galactose; UDP-2-acetamido-2-deoxy-L-altruronic acid

The pathway described above: O-Antigen nucleotide sugar biosynthesis - Vagococcus intermedius
KEGG pathway vie00541
Class: Metabolism > Glycan biosynthesis and metabolism

The O-antigen is a repetitive glycan polymer with a repeat unit of two to six sugar residues, and comprises the outermost and immunogenic domain of the lipopolysaccharide (map00540). Most of the sugar residues are derived from nucleotide sugars and the genes for their biosynthesis seem to be well conserved among Gram-negative bacterial species. They include UDP-sugars synthesized from Glc-1P via UDP-Glc or from GlcNAc-1P via UDP-GlcNAc, GDP-sugars synthesized from Fru-6P via GDP-Man, and dTDP-sugars and CDP-sugars synthesized from Glc-1P via dTDP-Glc and CDP-Glc, respectively. CMP-sugars are also synthesized from UDP-GlcNAc. The O-antigen nucleotide sugar biosynthesis genes often form gene clusters with glycosyltransferase genes and other processing genes such as for translocation and polymerization.

Modules complete in this genome
- UDP-L-FucNAc biosynthesis, UDP-GlcNAc => UDP-L-FucNAc (M00923)

Related pathways
- Amino sugar and nucleotide sugar metabolism
